# Carubv10009328m.g targets

Organism: Capsella rubella
Source: PlantRegMap
Method: promoter scan with the factor's binding motif, no further support

Genes with the motif in their promoter (253):
Carubv10003559m.g, Carubv10003000m.g, Carubv10027523m.g, Carubv10009115m.g, Carubv10003022m.g, Carubv10009580m.g, Carubv10026788m.g, Carubv10001421m.g, Carubv10000847m.g, Carubv10004426m.g, Carubv10018734m.g, Carubv10001264m.g, Carubv10004113m.g, Carubv10008725m.g, Carubv10003590m.g, Carubv10011769m.g, Carubv10002442m.g, Carubv10023169m.g, Carubv10006295m.g, Carubv10019029m.g, Carubv10004016m.g, Carubv10022566m.g, Carubv10028132m.g, Carubv10020230m.g, Carubv10010817m.g,
Carubv10013150m.g, Carubv10008035m.g, Carubv10026991m.g, Carubv10014140m.g, Carubv10007179m.g, Carubv10025499m.g, Carubv10008441m.g, Carubv10001472m.g, Carubv10001581m.g, Carubv10019048m.g, Carubv10016875m.g, Carubv10011219m.g, Carubv10019282m.g, Carubv10015725m.g, Carubv10028367m.g, Carubv10004892m.g, Carubv10001378m.g, Carubv10014942m.g, Carubv10018233m.g, Carubv10003260m.g, Carubv10023022m.g, Carubv10006103m.g, Carubv10018461m.g, Carubv10000487m.g, Carubv10008908m.g,
Carubv10005934m.g, Carubv10006201m.g, Carubv10010688m.g, Carubv10024919m.g, Carubv10003720m.g, Carubv10014383m.g, Carubv10024617m.g, Carubv10026813m.g, Carubv10019442m.g, Carubv10025134m.g, Carubv10006300m.g, Carubv10015902m.g, Carubv10007135m.g, Carubv10024097m.g, Carubv10020833m.g, Carubv10021024m.g, Carubv10014487m.g, Carubv10023544m.g, Carubv10015479m.g, Carubv10027169m.g, Carubv10011653m.g, Carubv10010286m.g, Carubv10013748m.g, Carubv10004389m.g, Carubv10012665m.g,
Carubv10000965m.g, Carubv10021952m.g, Carubv10020353m.g, Carubv10028452m.g, Carubv10001185m.g, Carubv10012243m.g, Carubv10013337m.g, Carubv10006093m.g, Carubv10011294m.g, Carubv10017077m.g, Carubv10009543m.g, Carubv10016565m.g, Carubv10028362m.g, Carubv10009987m.g, Carubv10000397m.g, Carubv10011528m.g, Carubv10020846m.g, Carubv10026262m.g, Carubv10008359m.g, Carubv10013058m.g, Carubv10015397m.g, Carubv10015212m.g, Carubv10015114m.g, Carubv10005226m.g, Carubv10020512m.g,
Carubv10013473m.g, Carubv10015819m.g, Carubv10025828m.g, Carubv10006105m.g, Carubv10024583m.g, Carubv10011795m.g, Carubv10023383m.g, Carubv10013729m.g, Carubv10008916m.g, Carubv10008697m.g, Carubv10018369m.g, Carubv10012030m.g, Carubv10025739m.g, Carubv10001836m.g, Carubv10026881m.g, Carubv10001509m.g, Carubv10025762m.g, Carubv10016842m.g, Carubv10011531m.g, Carubv10011517m.g, Carubv10028364m.g, Carubv10022801m.g, Carubv10028598m.g, Carubv10010719m.g, Carubv10007646m.g,
Carubv10004620m.g, Carubv10023336m.g, Carubv10014953m.g, Carubv10027762m.g, Carubv10024791m.g, Carubv10004396m.g, Carubv10017045m.g, Carubv10022617m.g, Carubv10018343m.g, Carubv10015238m.g, Carubv10005732m.g, Carubv10000306m.g, Carubv10002460m.g, Carubv10028169m.g, Carubv10000758m.g, Carubv10002112m.g, Carubv10027719m.g, Carubv10021184m.g, Carubv10021858m.g, Carubv10012292m.g, Carubv10006863m.g, Carubv10014988m.g, Carubv10018671m.g, Carubv10022018m.g, Carubv10023703m.g,
Carubv10023223m.g, Carubv10020573m.g, Carubv10017399m.g, Carubv10002796m.g, Carubv10007421m.g, Carubv10012404m.g, Carubv10008974m.g, Carubv10010231m.g, Carubv10023578m.g, Carubv10001915m.g, Carubv10017752m.g, Carubv10025651m.g, Carubv10026312m.g, Carubv10011782m.g, Carubv10026499m.g, Carubv10023449m.g, Carubv10003527m.g, Carubv10010989m.g, Carubv10000437m.g, Carubv10027124m.g, Carubv10006504m.g, Carubv10016250m.g, Carubv10009466m.g, Carubv10018951m.g, Carubv10016268m.g,
Carubv10019100m.g, Carubv10015662m.g, Carubv10027405m.g, Carubv10013792m.g, Carubv10012408m.g, Carubv10025326m.g, Carubv10016514m.g, Carubv10024555m.g, Carubv10017061m.g, Carubv10002706m.g, Carubv10024290m.g, Carubv10013720m.g, Carubv10027829m.g, Carubv10018479m.g, Carubv10015437m.g, Carubv10014052m.g, Carubv10000447m.g, Carubv10017190m.g, Carubv10003092m.g, Carubv10011220m.g, Carubv10006783m.g, Carubv10003834m.g, Carubv10001050m.g, Carubv10022672m.g, Carubv10017536m.g,
Carubv10009227m.g, Carubv10010171m.g, Carubv10011173m.g, Carubv10027879m.g, Carubv10008225m.g, Carubv10026753m.g, Carubv10026867m.g, Carubv10015518m.g, Carubv10008392m.g, Carubv10001480m.g, Carubv10018483m.g, Carubv10017846m.g, Carubv10016892m.g, Carubv10001963m.g, Carubv10025708m.g, Carubv10007864m.g, Carubv10017309m.g, Carubv10019309m.g, Carubv10012132m.g, Carubv10020452m.g, Carubv10009388m.g, Carubv10026460m.g, Carubv10006998m.g, Carubv10025252m.g, Carubv10008705m.g,
Carubv10018557m.g, Carubv10022265m.g, Carubv10012612m.g, Carubv10028532m.g, Carubv10000111m.g, Carubv10003481m.g, Carubv10019304m.g, Carubv10019027m.g, Carubv10026095m.g, Carubv10024487m.g, Carubv10006756m.g, Carubv10000540m.g, Carubv10019495m.g, Carubv10002315m.g, Carubv10003560m.g, Carubv10017084m.g, Carubv10002430m.g, Carubv10022753m.g, Carubv10026758m.g, Carubv10003958m.g, Carubv10000493m.g, Carubv10003751m.g, Carubv10011284m.g, Carubv10005707m.g, Carubv10003219m.g,
Carubv10017672m.g, Carubv10020140m.g, Carubv10021388m.g
